AGORA2 Citrobacter amalonaticus FDAARGOS 122: genome-scale metabolic model of Citrobacter amalonaticus FDAARGOS 122 (version 2.01)
AGORA2 reconstructs the metabolism of human-associated microbes: drafts from KBase/ModelSEED refined with the DEMETER pipeline (Heinken et al. 2023, PMID 36658342).

The model has 1803 reactions, 1490 metabolites and 897 genes. Metabolites by compartment: cytosol 1124, extracellular space 183, periplasm 183.

Subsystems (reactions, genes):
- Transport, periplasmatic: 401, 0
- Exchange/demand reaction: 191, 101
- Glycerophospholipid metabolism: 189, 27
- Fatty acid synthesis: 127, 14
- Nucleotide interconversion: 69, 48
- Arginine and proline metabolism: 36, 42
- Cell wall biosynthesis: 34, 22
- Glycolysis/gluconeogenesis: 33, 47
- Lipopolysaccharide biosynthesis: 30, 23
- Reactions with no subsystem: 30, 18
- Valine, leucine, and isoleucine metabolism: 28, 24
- Pentose phosphate pathway: 28, 39
- Vitamin B12 metabolism: 27, 18
- Citric acid cycle: 24, 28
- Pyruvate metabolism: 24, 41
- Pyrimidine synthesis: 23, 20
- Ubiquinone and other terpenoid-quinone biosynthesis: 22, 16
- Glycine, serine, alanine, and threonine metabolism: 22, 24
- Folate metabolism: 21, 16
- Methionine and cysteine metabolism: 20, 18
- Starch and sucrose metabolism: 20, 15
- Fructose and mannose metabolism: 19, 24
- Peptide metabolism: 18, 8
- NAD metabolism: 18, 18
- Pentose and glucuronate interconversions: 15, 13
- Aminosugar metabolism: 15, 15
- Histidine metabolism: 15, 13
- Terpenoid backbone biosynthesis: 15, 9
- Vitamin B6 metabolism: 13, 13
- Purine synthesis: 13, 14
- Vitamin B2 metabolism: 13, 13
- Propanoate metabolism: 12, 21
- Purine catabolism: 12, 16
- Glyoxylate and dicarboxylate metabolism: 12, 18
- CoA synthesis: 11, 10
- Phenylalanine metabolism: 11, 15
- Tryptophan metabolism: 10, 13
- Fatty acid oxidation: 10, 10
- Alanine and aspartate metabolism: 10, 13
- Pyrimidine catabolism: 10, 7
- Lysine metabolism: 10, 7
- Galactose metabolism: 10, 14
- Glutamate metabolism: 9, 11
- Thiamine metabolism: 9, 9
- Heme synthesis: 9, 8
- Glutathione metabolism: 8, 13
- Butanoate metabolism: 7, 9
- Urea cycle: 7, 8
- Biotin metabolism: 7, 9
- Sulfur metabolism: 7, 9
- Ascorbate and aldarate metabolism: 5, 3
- Benzoate degradation: 5, 9
- Nitrogen metabolism: 5, 2
- Others: 5, 6
- Unassigned: 5, 3
- Nucleotide salvage pathway: 4, 4
- Cholesterol metabolism: 4, 3
- Inositol phosphate metabolism: 4, 2
- Tetrahydrobiopterin metabolism: 3, 2
- Plant polysaccharide degradation: 3, 1
- Tyrosine metabolism: 3, 5
- ROS detoxification: 3, 6
- Aminobenzoate degradation: 2, 2
- Beta-alanine metabolism: 2, 2
- Biosynthesis of siderophore group nonribosomal peptides: 2, 4
- Nucleotide sugar metabolism: 2, 4
- tRNA Charging: 2, 2
- Drug metabolism: 2, 0
- Carbon fixation pathways in prokaryotes: 1, 2
- Transport, extracellular: 1, 0
- Miscellaneous: 1, 2
- Squalene and cholesterol synthesis: 1, 1
- Oxidative phosphorylation: 1, 3
- Lipoate metabolism: 1, 2
- Selenoamino acid metabolism: 1, 1
- Naphthalene degradation: 1, 3